Tetrahydrofolate biosynthesis in Enterococcus faecium

Class: Cofactor biosynthesis. Proteins placed by automatic annotation (unreviewed entries).

Sub-pathway: 5,6,7,8-tetrahydrofolate from 7,8-dihydrofolate
Step 1 of 1: dihydrofolate reductase (EC 1.5.1.3). Genes: dfrK (I0J1T7)
  (6S)-5,6,7,8-tetrahydrofolate + NADP(+) = 7,8-dihydrofolate + NADPH + H(+) [RHEA:15009]

Not placed at a step:
Other members. Genes: 71ORF3 (Q8RQQ8)
